Adenosylcobalamin biosynthesis in Polaribacter atrinae

Class: Cofactor biosynthesis. Proteins placed by automatic annotation (unreviewed entries).

Sub-pathway: adenosylcobalamin from cob(II)yrinate a,c-diamide
Step 2 of 7: corrinoid adenosyltransferase (EC 2.5.1.17). Genes: LPB303_08790 (A0A176TAX0)
  2 cob(II)yrinate a,c diamide + reduced [electron-transfer flavoprotein] + 2 ATP = 2 adenosylcob(III)yrinate a,c-diamide + 2 triphosphate + oxidized [electron-transfer flavoprotein] + 3 H(+) [RHEA:11528]
  2 cob(II)alamin + reduced [electron-transfer flavoprotein] + 2 ATP = 2 adenosylcob(III)alamin + 2 triphosphate + oxidized [electron-transfer flavoprotein] + 3 H(+) [RHEA:28671]
